L-phenylalanine biosynthesis in Melioribacter roseus P3M-2

Class: Amino-acid biosynthesis. Proteins placed by automatic annotation (unreviewed entries).

Other members. Genes: MROS_1573 (I6ZRX2)
